Organism: Medicago truncatula
Source: MapMan bin assignment (PLAZA 5.0)

Genes assigned to this bin (1):
- Medtr1g096880

MapMan bin: Protein modification > glycosylation > N-linked glycosylation > complex N-glycan maturation > alpha-1,4-fucosyltransferase
Identifier: 18.1.1.6.10
Parent bin: Protein modification > glycosylation > N-linked glycosylation > complex N-glycan maturation
